L-lysine biosynthesis via DAP pathway in Mycolicibacterium chubuense

Class: Amino-acid biosynthesis. Proteins placed by automatic annotation (unreviewed entries).

Sub-pathway: (S)-tetrahydrodipicolinate from L-aspartate
Step 1 of 4: aspartate kinase (EC 2.7.2.4). Genes: ask (MCHUDSM44219_05181, A0A0J6VPY7)
  L-aspartate + ATP = 4-phospho-L-aspartate + ADP [RHEA:23776]
Step 2 of 4: aspartate-semialdehyde dehydrogenase (EC 1.2.1.11). Genes: asd (MCHUDSM44219_05180, A0A0J6YFE4)
  L-aspartate 4-semialdehyde + phosphate + NADP(+) = 4-phospho-L-aspartate + NADPH + H(+) [RHEA:24284]
Step 3 of 4: 4-hydroxy-tetrahydrodipicolinate synthase (EC 4.3.3.7). Genes: dapA (MCHUDSM44219_00586, A0A0J6WQM3)
  L-aspartate 4-semialdehyde + pyruvate = (2S,4S)-4-hydroxy-2,3,4,5-tetrahydrodipicolinate + H2O + H(+) [RHEA:34171]
Step 4 of 4: 4-hydroxy-tetrahydrodipicolinate reductase (EC 1.17.1.8). Genes: dapB (MCHUDSM44219_00601, A0A0J6WQN8)
  (S)-2,3,4,5-tetrahydrodipicolinate + NADP(+) + H2O = (2S,4S)-4-hydroxy-2,3,4,5-tetrahydrodipicolinate + NADPH + H(+) [RHEA:35331]
  (S)-2,3,4,5-tetrahydrodipicolinate + NAD(+) + H2O = (2S,4S)-4-hydroxy-2,3,4,5-tetrahydrodipicolinate + NADH + H(+) [RHEA:35323]

Sub-pathway: LL-2,6-diaminopimelate from (S)-tetrahydrodipicolinate (succinylase route)
Step 1 of 3: 2,3,4,5-tetrahydropyridine-2,6-dicarboxylate N-succinyltransferase (EC 2.3.1.117). Genes: dapD (MCHUDSM44219_02424, A0A0J6Z6M5)
  (S)-2,3,4,5-tetrahydrodipicolinate + succinyl-CoA + H2O = (S)-2-succinylamino-6-oxoheptanedioate + CoA [RHEA:17325]

Sub-pathway: DL-2,6-diaminopimelate from LL-2,6-diaminopimelate
Step 1 of 1: diaminopimelate epimerase (EC 5.1.1.7). Genes: dapF (MCHUDSM44219_01488, A0A0J6WLN9)
  (2S,6S)-2,6-diaminopimelate = meso-2,6-diaminopimelate [RHEA:15393]

Sub-pathway: L-lysine from DL-2,6-diaminopimelate
Step 1 of 1: diaminopimelate decarboxylase (EC 4.1.1.20). Genes: lysA (MCHUDSM44219_02296, A0A0J6WAD3)
  meso-2,6-diaminopimelate + H(+) = L-lysine + CO2 [RHEA:15101]
